Protein homeostasis > autophagy > phagophore expansion > ATG8-binding cargo receptor activities > cargo receptor protein (NBR1)
Panicum hallii, MapMan bin assignment (PLAZA 5.0)

Identifier: 19.3.3.1.2
Parent bin: Protein homeostasis > autophagy > phagophore expansion > ATG8-binding cargo receptor activities

Genes assigned to this bin (2):
- Pahal.1G289400
- Pahal.7G190000
